Organism: Mus musculus

Inferred computationally, by protein orthology, from the curated human pathway; names of forms and residue numbers follow that pathway's proteins.

Steps (the source gives no order; links and order are inferred where one step's product is used by another):

Reaction 1: VKORC1 inhibitors binds VKORC1 dimer
Inputs: VKORC1 inhibitors [cytosol] + VKORC1 dimer [endoplasmic reticulum membrane]
Outputs: VKORC1 inhibitors:VKORC1 dimer [endoplasmic reticulum membrane]
Where:
  VKORC1 inhibitors = any of dicumarol, phenindione, phenprocoumon, warfarin, acenocoumarol
  dicumarol = dicumarol [Guide to Pharmacology:6808]
  phenindione = phenindione [Guide to Pharmacology:6838]
  phenprocoumon = phenprocoumon [Guide to Pharmacology:6839]
  warfarin = warfarin [Guide to Pharmacology:6853]
  acenocoumarol = acenocoumarol [Guide to Pharmacology:9015]
  VKORC1 dimer = complex of 2 VKORC1
  VKORC1 inhibitors:VKORC1 dimer = complex of VKORC1 inhibitors, VKORC1 dimer
PMID: 27918545, 646989, 23919835, 4091996, 3370190, 22315269, 25639072, 27941861, 12060134, 24455237, 15743920
Followed by: step 2

Reaction 2: MK4 epoxide => MK4
Inputs: MK4 epoxide + 2 H+
Outputs: MK4
Compartment: endoplasmic reticulum lumen
Catalysed by: VKORC1 dimer [endoplasmic reticulum membrane], vitamin-K-epoxide reductase (warfarin-sensitive) activity (EC 1.17.4.4)
Inhibited by: VKORC1 inhibitors:VKORC1 dimer [endoplasmic reticulum membrane]
Where:
  MK4 epoxide = 2,3-epoxymenatetrenone
  MK4 = menaquinone-4
PMID: 14765195, 3932474, 14765194, 14765176
Follows, from another pathway: GGCX gamma-carboxylates 3D-F9(29-461) (pro-factor IX); GGCX gamma-carboxylates F7(21-466) (pro-factor VII); GGCX gamma-carboxylates 3D-F10(32-179) (pro-factor X light chain); GGCX gamma-carboxylates F2(25-622) (pro-prothrombin); GGCX gamma-carboxylates 3D-PROC(33-197) (pro-protein C light chain); GGCX gamma-carboxylates PROS1(25-676) (pro-protein S); GGCX gamma-carboxylates PROZ(24-400) (pro-protein Z); GGCX gamma-carboxylates BGLAP(24-100) (pro-osteocalcin)
Leads on, in another pathway, to: GGCX gamma-carboxylates 3D-PROC(33-197) (pro-protein C light chain); GGCX gamma-carboxylates BGLAP(24-100) (pro-osteocalcin); GGCX gamma-carboxylates PROZ(24-400) (pro-protein Z); GGCX gamma-carboxylates F7(21-466) (pro-factor VII); GGCX gamma-carboxylates F2(25-622) (pro-prothrombin); GGCX gamma-carboxylates PROS1(25-676) (pro-protein S); GGCX gamma-carboxylates 3D-F9(29-461) (pro-factor IX); GGCX gamma-carboxylates 3D-F10(32-179) (pro-factor X light chain)

Reaction 3: MK4 epoxide => MK4
Inputs: MK4 epoxide + 2 H+
Outputs: MK4
Compartment: endoplasmic reticulum lumen
Catalysed by: Vkorc1l1 [endoplasmic reticulum membrane], vitamin-K-epoxide reductase (warfarin-sensitive) activity (EC 1.17.4.4)
PMID: 23928358, 21367861, 24532791

Reaction 4: UBIA1D prenylates menadione to form MK4 (vitamin K hydroquinone)
Inputs: menadione + GGPP
Outputs: PPi + MK4
Compartment: endoplasmic reticulum lumen
Catalysed by: UBIAD1 [endoplasmic reticulum membrane], prenyltransferase activity (EC 2.5.1)
Where:
  GGPP = geranylgeranyl diphosphate(3-)
PMID: 24085302, 25742604, 25874989, 20953171
Leads on, in another pathway, to: GGCX gamma-carboxylates 3D-PROC(33-197) (pro-protein C light chain); GGCX gamma-carboxylates BGLAP(24-100) (pro-osteocalcin); GGCX gamma-carboxylates PROZ(24-400) (pro-protein Z); GGCX gamma-carboxylates F7(21-466) (pro-factor VII); GGCX gamma-carboxylates F2(25-622) (pro-prothrombin); GGCX gamma-carboxylates PROS1(25-676) (pro-protein S); GGCX gamma-carboxylates 3D-F9(29-461) (pro-factor IX); GGCX gamma-carboxylates 3D-F10(32-179) (pro-factor X light chain)

Members (3): Ubiad1, Vkorc1, Vkorc1l1

Pathway: Metabolism of vitamin K
Reactome R-MMU-6806664; GO: vitamin K metabolic process (GO:0042373)

Parent pathway: Metabolism of fat-soluble vitamins

PMID: 24085302, 23928358, 25753038, 24489112, 9845520, 22516726, 24532791